L-isoleucine biosynthesis in Demequina mangrovi

Class: Amino-acid biosynthesis. Proteins placed by automatic annotation (unreviewed entries).

Sub-pathway: 2-oxobutanoate from L-threonine
Step 1 of 1: threonine ammonia-lyase (EC 4.3.1.19). Genes: SAMN05421637_2734 (A0A1H7AZE0)
  L-threonine = 2-oxobutanoate + NH4(+) [RHEA:22108]

Sub-pathway: 2-oxobutanoate from pyruvate
Step 1 of 3: (R)-citramalate synthase (EC 2.3.3.21). Genes: SAMN05421637_2755 (A0A1H7AYT4)
  pyruvate + acetyl-CoA + H2O = (3R)-citramalate + CoA + H(+) [RHEA:19045]

Sub-pathway: L-isoleucine from 2-oxobutanoate
Step 1 of 4: acetolactate synthase (EC 2.2.1.6). Genes: SAMN05421637_1343 (A0A1H6XDH6), SAMN05421637_1344 (A0A1H6XL52)
  2 pyruvate + H(+) = (2S)-2-acetolactate + CO2 [RHEA:25249]
Step 2 of 4: ketol-acid reductoisomerase (NADP(+)) (EC 1.1.1.86); ketol-acid reductoisomerase [NAD(P)(+)] (EC 1.1.1.383). Genes: ilvC (SAMN05421637_1345, A0A1H6X901)
  (2R)-2,3-dihydroxy-3-methylbutanoate + NADP(+) = (2S)-2-acetolactate + NADPH + H(+) [RHEA:22068]
  (2R,3R)-2,3-dihydroxy-3-methylpentanoate + NADP(+) = (S)-2-ethyl-2-hydroxy-3-oxobutanoate + NADPH + H(+) [RHEA:13493]
Step 3 of 4: dihydroxy-acid dehydratase (EC 4.2.1.9). Genes: ilvD (SAMN05421637_1340, A0A1H6XKV2)
  (2R,3R)-2,3-dihydroxy-3-methylpentanoate = (S)-3-methyl-2-oxopentanoate + H2O [RHEA:27694]
  (2R)-2,3-dihydroxy-3-methylbutanoate = 3-methyl-2-oxobutanoate + H2O [RHEA:24809]
Step 4 of 4: branched-chain-amino-acid transaminase (EC 2.6.1.42). Genes: SAMN05421637_1376 (A0A1H6XBE3)
  L-leucine + 2-oxoglutarate = 4-methyl-2-oxopentanoate + L-glutamate [RHEA:18321]
  L-valine + 2-oxoglutarate = 3-methyl-2-oxobutanoate + L-glutamate [RHEA:24813]
  L-isoleucine + 2-oxoglutarate = (S)-3-methyl-2-oxopentanoate + L-glutamate [RHEA:24801]
Step 4 of 4: branched-chain-amino-acid transaminase (EC 2.6.1.42). Genes: SAMN05421637_1349 (A0A1H6X9A5)
  L-isoleucine + 2-oxoglutarate = (S)-3-methyl-2-oxopentanoate + L-glutamate [RHEA:24801]
  L-leucine + 2-oxoglutarate = 4-methyl-2-oxopentanoate + L-glutamate [RHEA:18321]
  L-valine + 2-oxoglutarate = 3-methyl-2-oxobutanoate + L-glutamate [RHEA:24813]
